LOC105054075 targets
Elaeis guineensis, PlantRegMap

Product: homeobox-leucine zipper protein HOX22
Method: promoter scan with the factor's binding motif, no further support

Genes with the motif in their promoter (540):
LOC105044072, LOC105037093, LOC105055847, LOC105041134, LOC105032344, LOC105032799, LOC105060716, LOC105034093, LOC105038422, LOC105045175, LOC105035492, LOC105041783, LOC105035419, LOC105051109, LOC105054237, LOC105061073, LOC105050138, LOC105050266, LOC105032672, LOC105042053, LOC105039256, LOC105045760, LOC105051083, LOC105054326, LOC105051630,
LOC105055447, LOC105032939, LOC105039234, LOC105046739, LOC105059389, LOC105042178, LOC105051100, LOC105045831, LOC105053906, LOC105054242, LOC105061245, LOC105041967, LOC105037173, LOC105055252, LOC105045155, LOC105049620, LOC105056316, LOC105040328, LOC105044712, LOC105056904, LOC105033976, LOC105050194, LOC105051721, LOC105055636, LOC105049340,
LOC105035966, LOC105052422, LOC105058312, LOC105060437, LOC105035305, LOC105045601, LOC105057222, LOC105034792, LOC105032976, LOC105061239, LOC105046981, LOC105041494, LOC105050307, LOC105059534, LOC105034114, LOC105059397, LOC105048527, LOC105043985, LOC105035925, LOC105032598, LOC105036029, LOC105060935, LOC105043503, LOC105059773, LOC105043238,
LOC105044406, LOC105053456, LOC105050693, LOC105033093, LOC105039957, LOC105037190, LOC105059470, LOC105036211, LOC105037635, LOC105050895, LOC105049163, LOC105040668, LOC105043953, LOC105056310, LOC105058308, LOC105053100, LOC105036085, LOC105034799, LOC105038593, LOC105055362, LOC105052564, LOC105034637, LOC105057270, LOC105046985, LOC105056964,
LOC105045883, LOC105034969, LOC105046031, LOC105051958, LOC105059754, LOC105052004, LOC105050557, LOC105045792, LOC105033177, LOC105045293, LOC105054771, LOC105049654, LOC105044848, TRNAM-CAU, LOC105033838, LOC105038226, LOC105059956, LOC105032248, LOC105043465, LOC105051542, LOC105057740, LOC105048237, LOC105035870, LOC105055076, LOC105034272,
LOC105034816, LOC105053046, LOC105040908, LOC105032078, LOC105059979, LOC105045118, LOC105043898, LOC105056114, LOC105051831, LOC105052382, LOC105052555, LOC105035477, LOC105035715, LOC105048125, LOC105049454, LOC105047812, LOC105057861, LOC105045588, LOC105035099, LOC105052326, LOC105057160, LOC105054217, LOC105052127, LOC105059071, LOC105035055,
LOC105042296, LOC105036328, LOC105042834, LOC105042737, LOC105039975, LOC105055034, LOC105052474, LOC105042513, LOC105041939, LOC105032463, LOC105037645, matK, LOC105046833, LOC105056581, LOC105034571, LOC105061385, LOC105044021, LOC105052360, LOC105054790, LOC105051768, LOC105048589, LOC105054364, LOC105040960, LOC105056839, LOC105035861,
LOC105046943, LOC105038755, LOC105048012, LOC105052213, LOC105048080, LOC105048185, LOC105033166, LOC105046170, LOC105045516, LOC105056965, LOC105047122, LOC105051822, LOC105046145, LOC105045875, LOC105051817, LOC105039167, LOC105055260, LOC105054082, LOC105045579, LOC105032582, LOC105057648, LOC105053539, LOC105049048, LOC105054492, LOC105043519,
LOC105050461, LOC105044440, LOC105036297, LOC105053027, LOC105032940, LOC105048629, LOC105060033, LOC105052450, LOC105060385, LOC105032359, LOC105052231, LOC105059779, LOC105061023, LOC105056046, LOC105040946, LOC105056473, LOC105060964, LOC105059062, LOC105044379, LOC105060477, LOC105044593, LOC105047727, LOC105050706, LOC105056268, LOC105057777,
LOC105038397, TRNAS-GCU, LOC105044200, LOC105040221, LOC105057668, LOC105033080, LOC105035639, LOC105056266, LOC105045514, LOC105053857, LOC105042021, LOC105054456, LOC105039776, LOC105055113, LOC105055440, LOC105049619, LOC105035226, LOC105054867, LOC105045747, LOC105039290, LOC105052908, LOC105043361, LOC105036905, LOC105059406, LOC105032000,
LOC105039780, LOC105055917, LOC105047823, LOC105040636, LOC105047746, LOC105050593, LOC105041383, LOC105035102, LOC105040829, LOC105044493, LOC105059554, LOC105054337, LOC105046570, LOC105048966, LOC105046917, LOC105037516, LOC105045393, LOC105057092, LOC105036744, LOC105045980, LOC105033962, LOC105042375, LOC105035645, LOC105050965, LOC105048359,
LOC105045258, LOC105035161, LOC105059431, rpl22, LOC105049840, LOC105034599, LOC105055915, LOC105056725, LOC105060861, LOC105041782, LOC105045334, LOC105040609, LOC105032135, LOC105046736, LOC105056695, LOC105032077, LOC105044048, LOC105039177, LOC105050647, LOC105034847, LOC105060880, LOC105052057, LOC105052258, LOC105042424, LOC105052527,
LOC105046780, LOC105059745, LOC105048687, LOC105052122, LOC105052347, LOC105059976, LOC105038997, LOC105041952, LOC105036276, LOC105045550, LOC105057444, LOC105053233, LOC105060673, LOC105059073, LOC105058479, LOC105051322, LOC105041123, LOC105057173, LOC105050909, LOC105050979, LOC105044634, LOC105040079, LOC105047565, LOC105053825, LOC105056639,
LOC105048277, LOC105045427, LOC105052918, LOC105048113, LOC105033268, LOC105050758, LOC105039796, LOC105060038, LOC105051126, LOC105059063, LOC105042825, LOC105044030, LOC105049182, LOC105047583, LOC105056534, LOC105050296, LOC105047603, LOC105054652, LOC105039572, LOC105045830, LOC105053833, LOC105044773, LOC105044538, LOC105054637, LOC105039127,
LOC105032581, LOC105032597, TRNAN-GUU, LOC105045702, LOC105036326, LOC105060085, LOC105044161, LOC105053016, LOC105041736, LOC105032899, LOC105033049, LOC105056592, LOC105042116, LOC105040332, LOC105035052, LOC105047200, LOC105059361, LOC105060867, LOC105047202, LOC105055320, LOC105035379, LOC105041949, LOC105049090, LOC105058082, LOC105041175,
LOC105034989, LOC105040104, LOC105054899, LOC105032155, LOC105051507, LOC105059377, LOC105056201, LOC105036700, LOC105042693, LOC105061001, LOC105054785, LOC105048203, LOC105051978, LOC105053302, LOC105057065, LOC105051232, LOC105038971, LOC105050835, LOC105054146, LOC105049854, LOC105054425, LOC105044675, LOC105060436, LOC105057507, LOC105060528,
LOC105048676, LOC105060575, LOC105052818, LOC105039004, LOC105048511, LOC105040858, LOC105048463, LOC105056697, LOC105052303, LOC105049737, LOC105049897, LOC105061159, LOC105042491, LOC105044442, LOC105058073, LOC105044478, LOC105055873, LOC105036508, LOC105036766, LOC105061296, LOC105034388, LOC105045715, LOC105054106, LOC105058191, LOC105055566,
LOC105045767, LOC105041681, LOC105035766, LOC105059961, LOC105054212, LOC105044982, LOC105048426, LOC105045900, LOC105058973, LOC105046909, LOC105061096, LOC105054527, LOC105057618, LOC105055450, LOC105042585, LOC105044106, LOC105044015, LOC105045016, LOC105041974, LOC105055433, LOC105040200, LOC105039610, LOC105034014, LOC105044317, LOC105044750,
LOC105032553, LOC105044166, LOC105055998, LOC105047584, LOC105039840, LOC105050261, LOC105044455, LOC105048450, LOC105044321, LOC105041256, LOC105037139, LOC105034533, LOC105038496, LOC105039915, LOC105053073, LOC105054850, LOC105036080, LOC105034813, LOC105040051, LOC105045341, LOC105044203, LOC105045815, LOC105048537, LOC105055842, LOC105039631,
LOC105056859, LOC105045555, LOC105033678, LOC105040654, LOC105060732, LOC105043427, LOC105047586, LOC105047265, LOC105059036, LOC105050818, LOC105033055, LOC105041763, LOC105045668, LOC105057674, LOC105049328, LOC105053093, trnH-GUG, LOC105040440, LOC105039032, LOC105035795, LOC105032996, LOC105053433, LOC105059964, LOC105059827, LOC105038944,
LOC105060571, LOC105053526, LOC105035084, LOC105057825, LOC105035704, LOC105049044, LOC105046841, LOC105037584, LOC105053829, LOC105044111, LOC105033041, LOC105040429, LOC105033633, LOC105041855, LOC105056028, LOC105032355, LOC105059121, LOC105036238, LOC105032101, LOC105042644, LOC105056151, LOC105053284, LOC105046618, LOC105046288, LOC105045655,
LOC105048462, LOC105055215, LOC105038418, LOC105035176, LOC105056309, LOC105033749, LOC105042645, LOC105059317, TRNAS-UGA, TRNAP-AGG, LOC105057667, LOC105055791, LOC105040963, LOC105060882, LOC105047169
